Pantothenate and CoA biosynthesis - Dietzia kunjamensis
KEGG pathway dkn00770
Organism: Dietzia kunjamensis (Prokaryotes > Bacteria > Actinomycetota > Dietzia)
Projected from a reference pathway through KEGG orthologs, so not all of it need apply to this organism.
Class: Metabolism > Metabolism of cofactors and vitamins

## Pantothenate biosynthesis, valine/L-aspartate => pantothenate (module M00119, complete in this genome)
(1) L-Valine <=> 3-Methyl-2-oxobutanoic acid. L-Valine + 2-Oxoglutarate <=> 3-Methyl-2-oxobutanoic acid + L-Glutamate (R01214, EC 2.6.1.42). Catalysed by branched-chain amino acid aminotransferase: NHB83_05975.
(2) 3-Methyl-2-oxobutanoic acid => 2-Dehydropantoate. 5,10-Methylenetetrahydrofolate + 3-Methyl-2-oxobutanoic acid + H2O <=> Tetrahydrofolate + 2-Dehydropantoate (R01226, EC 2.1.2.11). Catalysed by 3-methyl-2-oxobutanoate hydroxymethyltransferase: panB (NHB83_05885).
(3) 2-Dehydropantoate <=> (R)-Pantoate. (R)-Pantoate + NADP+ <=> 2-Dehydropantoate + NADPH + H+ (R02472, EC 1.1.1.169). Catalysed by 2-dehydropantoate 2-reductase: NHB83_17100.
(4) New starting compound: L-Aspartate => beta-Alanine. L-Aspartate <=> beta-Alanine + CO2 (R00489, EC 4.1.1.11). Catalysed by aspartate 1-decarboxylase: NHB83_02635.
(5) (R)-Pantoate + beta-Alanine => Pantothenate. ATP + (R)-Pantoate + beta-Alanine <=> AMP + Diphosphate + Pantothenate (R02473, EC 6.3.2.1). Catalysed by pantoate--beta-alanine ligase: panC (NHB83_02630).

## Coenzyme A biosynthesis, pantothenate => CoA (module M00120, complete in this genome)
(1) Pantothenate => D-4'-Phosphopantothenate. ATP + Pantothenate <=> ADP + D-4'-Phosphopantothenate (R03018, EC 2.7.1.33). Catalysed by type I pantothenate kinase: coaA (NHB83_10015); type III pantothenate kinase: NHB83_02640.
(2) D-4'-Phosphopantothenate => (R)-4'-Phosphopantothenoyl-L-cysteine. CTP + D-4'-Phosphopantothenate + L-Cysteine <=> CMP + Diphosphate + (R)-4'-Phosphopantothenoyl-L-cysteine (R04231, EC 6.3.2.5). Catalysed by phosphopantothenoylcysteine decarboxylase / phosphopantothenate---cysteine ligase: coaBC (NHB83_07925).
(3) (R)-4'-Phosphopantothenoyl-L-cysteine => Pantetheine 4'-phosphate. (R)-4'-Phosphopantothenoyl-L-cysteine <=> Pantetheine 4'-phosphate + CO2 (R03269, EC 4.1.1.36). Catalysed by phosphopantothenoylcysteine decarboxylase / phosphopantothenate---cysteine ligase: coaBC.
(4) Pantetheine 4'-phosphate <=> Dephospho-CoA. ATP + Pantetheine 4'-phosphate <=> Diphosphate + Dephospho-CoA (R03035, EC 2.7.7.3). Catalysed by pantetheine-phosphate adenylyltransferase: coaD (NHB83_08835).
(5) Dephospho-CoA => CoA. ATP + Dephospho-CoA <=> ADP + CoA (R00130, EC 2.7.1.24). Catalysed by dephospho-CoA kinase: coaE (NHB83_06715).

## Further reactions
- 3-Aminopropanal => beta-Alanine. 3-Aminopropanal + NAD+ + H2O <=> beta-Alanine + NADH + H+ (R00904, EC 1.2.1.3). Catalysed by aldehyde dehydrogenase (NAD+): NHB83_04620, NHB83_12065, NHB83_15080.
- Pyruvate => (S)-2-Acetolactate. (S)-2-Acetolactate + CO2 <=> 2 Pyruvate (R00226, EC 2.2.1.6). Catalysed by acetolactate synthase I/II/III large subunit: NHB83_09020; acetolactate synthase I/III small subunit: ilvN (NHB83_09015).
- (S)-2-Acetolactate => (R)-2,3-Dihydroxy-3-methylbutanoate. (R)-2,3-Dihydroxy-3-methylbutanoate + NADP+ <=> (S)-2-Acetolactate + NADPH + H+ (R04439, EC 1.1.1.86). Catalysed by ketol-acid reductoisomerase: ilvC (NHB83_09010).
- (R)-2,3-Dihydroxy-3-methylbutanoate => 3-Methyl-2-oxobutanoic acid. (R)-2,3-Dihydroxy-3-methylbutanoate <=> 3-Methyl-2-oxobutanoic acid + H2O (R04441, EC 4.2.1.9). Catalysed by dihydroxy-acid dehydratase: ilvD (NHB83_09035), ilvD (NHB83_09690).
- 3-Ureidopropionate => beta-Alanine. 3-Ureidopropionate + H2O <=> beta-Alanine + CO2 + Ammonia (R00905, EC 3.5.1.6). Catalysed by beta-ureidopropionase / N-carbamoyl-L-amino-acid hydrolase: NHB83_00250.
- Pantetheine => Pantetheine 4'-phosphate. ATP + Pantetheine <=> ADP + Pantetheine 4'-phosphate (R02971, EC 2.7.1.33). Catalysed by type I pantothenate kinase: coaA; type III pantothenate kinase: NHB83_02640.
- N-((R)-Pantothenoyl)-L-cysteine => (R)-4'-Phosphopantothenoyl-L-cysteine. ATP + N-((R)-Pantothenoyl)-L-cysteine <=> ADP + (R)-4'-Phosphopantothenoyl-L-cysteine (R04391, EC 2.7.1.33). Catalysed by type I pantothenate kinase: coaA; type III pantothenate kinase: NHB83_02640.

## Modules complete in this genome
- Valine/isoleucine biosynthesis, pyruvate => valine / 2-oxobutanoate => isoleucine (M00019)
- Pantothenate biosynthesis, valine/L-aspartate => pantothenate (M00119)
- Coenzyme A biosynthesis, pantothenate => CoA (M00120)
